Organism: Steinernema carpocapsae. Proteins placed by automatic annotation (unreviewed entries).

Sub-pathway: D-glyceraldehyde 3-phosphate and beta-D-fructose 6-phosphate from D-ribose 5-phosphate and D-xylulose 5-phosphate (non-oxidative stage)
Step 2 of 3: transaldolase (EC 2.2.1.2). Genes: L596_016332 (A0A4U5NIV3)
  D-sedoheptulose 7-phosphate + D-glyceraldehyde 3-phosphate = D-erythrose 4-phosphate + beta-D-fructose 6-phosphate [RHEA:17053]

Sub-pathway: D-ribulose 5-phosphate from D-glucose 6-phosphate (oxidative stage)
Step 1 of 3: glucose-6-phosphate dehydrogenase (NADP(+)) (EC 1.1.1.49); glucose-6-phosphate dehydrogenase [NAD(P)(+)] (EC 1.1.1.363). Genes: L596_004769 (A0A4U8UWX2)
  D-glucose 6-phosphate + NADP(+) = 6-phospho-D-glucono-1,5-lactone + NADPH + H(+) [RHEA:15841]
Step 3 of 3: phosphogluconate dehydrogenase (NADP(+)-dependent, decarboxylating) (EC 1.1.1.44). Genes: L596_027229 (A0A4U5M3P6)
  6-phospho-D-gluconate + NADP(+) = D-ribulose 5-phosphate + CO2 + NADPH [RHEA:10116]

Not placed at a step:
Other members. Genes: L596_025169 (A0A4U5M709)

Pathway: pentose phosphate pathway (carbohydrate degradation) in Steinernema carpocapsae.
